Organism: Thermovenabulum gondwanense. Proteins placed by automatic annotation (unreviewed entries).

Sub-pathway: L-homoserine from L-aspartate
Step 1 of 3: aspartate kinase (EC 2.7.2.4). Genes: ask (ATZ99_11360, A0A161QBM6), lysC (ATZ99_11340, A0A162MKQ8)
  L-aspartate + ATP = 4-phospho-L-aspartate + ADP [RHEA:23776]
Step 2 of 3: aspartate-semialdehyde dehydrogenase (EC 1.2.1.11). Genes: asd (ATZ99_11350, A0A162MKS6)
  L-aspartate 4-semialdehyde + phosphate + NADP(+) = 4-phospho-L-aspartate + NADPH + H(+) [RHEA:24284]
Step 3 of 3: homoserine dehydrogenase (EC 1.1.1.3). Genes: hom (ATZ99_09690, A0A161PXP9)
  L-homoserine + NADP(+) = L-aspartate 4-semialdehyde + NADPH + H(+) [RHEA:15761]

Sub-pathway: L-methionine from L-homocysteine (MetH route)
Step 1 of 1: methionine synthase (EC 2.1.1.13). Genes: metH_2 (ATZ99_12230, A0A162MJ55)
  (6S)-5-methyl-5,6,7,8-tetrahydrofolate + L-homocysteine = (6S)-5,6,7,8-tetrahydrofolate + L-methionine [RHEA:11172]

Pathway: L-methionine biosynthesis via de novo pathway (amino-acid biosynthesis) in Thermovenabulum gondwanense.
